Glycerophospholipid metabolism in Mycobacterium talmoniae

Class: Membrane lipid metabolism. Proteins placed by automatic annotation (unreviewed entries).

Member: glycerol-3-phosphate dehydrogenase [NAD(P)(+)] (EC 1.1.1.94); glycerol-3-phosphate dehydrogenase (NAD(+)) (EC 1.1.1.8). Genes: gpsA (BKN37_26170, A0A1S1MPX1), gpsA (BKN37_06070, A0A1S1NMU4)
  sn-glycerol 3-phosphate + NAD(+) = dihydroxyacetone phosphate + NADH + H(+) [RHEA:11092]
  sn-glycerol 3-phosphate + NADP(+) = dihydroxyacetone phosphate + NADPH + H(+) [RHEA:11096]
